Pentose and glucuronate interconversion in Phocaeicola sartorii

Class: Carbohydrate metabolism. Proteins placed by automatic annotation (unreviewed entries).

Member: glucuronate isomerase (EC 5.3.1.12). Genes: uxaC (C802_02226, R9IGB1)
  D-glucuronate = D-fructuronate [RHEA:13049]
  aldehydo-D-galacturonate = keto-D-tagaturonate [RHEA:27702]
Member: tagaturonate reductase (EC 1.1.1.58). Genes: uxaB (C802_02227, R9I8E8)
  D-altronate + NAD(+) = keto-D-tagaturonate + NADH + H(+) [RHEA:17813]
Member: mannonate dehydratase (EC 4.2.1.8). Genes: uxuA (C802_02185, R9I803), uxuA (C802_00552, R9IKW8)
  D-mannonate = 2-dehydro-3-deoxy-D-gluconate + H2O [RHEA:20097]
